Lysine degradation - Planococcus faecalis
KEGG pathway pfae00310
Organism: Planococcus faecalis (Prokaryotes > Bacteria > Bacilli > Planococcus)
The steps and any description are KEGG's general ones. This genome's genes are matched to them by orthology.
Class: Metabolism > Amino acid metabolism

Reactions:
5-Oxopentanoate <=> Glutarate. 5-Oxopentanoate + NAD+ + H2O <=> Glutarate + NADH + H+ (R02401, EC 1.2.1.20). Catalysed by succinate-semialdehyde dehydrogenase / glutarate-semialdehyde dehydrogenase: gabD (AJGP001_12735).
Acetoacetyl-CoA => Acetyl-CoA. 2 Acetyl-CoA <=> CoA + Acetoacetyl-CoA (R00238, EC 2.3.1.9). Catalysed by acetyl-CoA C-acetyltransferase: AJGP001_10595, AJGP001_14065.
[Dihydrolipoyllysine-residue succinyltransferase] S-glutaryldihydrolipoyllysine => Glutaryl-CoA. Glutaryl-CoA + Enzyme N6-(dihydrolipoyl)lysine <=> CoA + [Dihydrolipoyllysine-residue succinyltransferase] S-glutaryldihydrolipoyllysine (R02571, EC 2.3.1.61). Catalysed by 2-oxoglutarate dehydrogenase E2 component (dihydrolipoamide succinyltransferase): AJGP001_09225.
Enzyme N6-(dihydrolipoyl)lysine => Enzyme N6-(lipoyl)lysine. Enzyme N6-(dihydrolipoyl)lysine + NAD+ <=> Enzyme N6-(lipoyl)lysine + NADH + H+ (R07618, EC 1.8.1.4). Catalysed by dihydrolipoyl dehydrogenase: AJGP001_08025, AJGP001_11970.
D-Lysine <=> 6-Amino-2-oxohexanoate. D-Lysine + 2-Oxo acid <=> 6-Amino-2-oxohexanoate + D-Amino acid (R02851, EC 2.6.1.21). Catalysed by D-alanine transaminase: AJGP001_06435.
4-Trimethylammoniobutanal => 4-Trimethylammoniobutanoate. 4-Trimethylammoniobutanal + NAD+ + H2O <=> 4-Trimethylammoniobutanoate + NADH + H+ (R03283, EC 1.2.1.3). Catalysed by aldehyde dehydrogenase (NAD+): AJGP001_04525, AJGP001_12240.
